One subsystem of Vibrio_splendidus_S52_bc47_testmultiplegenomes (TheMEMOLab/SalmonMicrobialGenomeAtlas_SMGA), a genome-scale metabolic model of Vibrio splendidus: 151 reactions and 28 genes (part 1 of 2).

1. diacylglycerol kinase (n-C12:0)
   1,2-Diacyl-sn-glycerol (didodecanoyl, n-C12:0) + ATP → ADP + proton + 1,2-didodecanoyl-sn-glycerol 3-phosphate  (cytosol)
   Genes: Vibrio_splendidus_S52_bc47__testmultiplegenomes.RAST.CDS.1187 or Vibrio_splendidus_S52_bc47__testmultiplegenomes.RAST.CDS.877

2. CDP-diacylglycerol synthetase (n-C12:0), EC 2.7.7.41
   CTP + proton + 1,2-didodecanoyl-sn-glycerol 3-phosphate → CDP-1,2-didodecanoylglycerol + Diphosphate  (cytosol)
   Genes: Vibrio_splendidus_S52_bc47__testmultiplegenomes.RAST.CDS.1799

3. Phosphatidylglycerol synthase (n-C12:0), EC 2.7.8.5
   CDP-1,2-didodecanoylglycerol + Glycerol 3-phosphate → CMP + proton + Phosphatidylglycerophosphate (didodecanoyl, n-C12:0)  (cytosol)
   Genes: Vibrio_splendidus_S52_bc47__testmultiplegenomes.RAST.CDS.2234

4. phosphatidylglycerol phosphate phosphatase (n-C14:0), EC 3.1.3.27
   Water + Phosphatidylglycerophosphate (didodecanoyl, n-C12:0) → Phosphatidylglycerol (didodecanoyl, n-C12:0) + hydrogenphosphate  (cytosol)
   Genes: Vibrio_splendidus_S52_bc47__testmultiplegenomes.RAST.CDS.1737 or Vibrio_splendidus_S52_bc47__testmultiplegenomes.RAST.CDS.3979

5. Phosphatidylserine syntase (n-C12:0), EC 2.7.8.8
   CDP-1,2-didodecanoylglycerol + L-serine → CMP + proton + phosphatidylserine (didodecanoyl, n-C12:0)  (cytosol)
   Genes: Vibrio_splendidus_S52_bc47__testmultiplegenomes.RAST.CDS.1199

6. Phosphatidylserine decarboxylase (n-C12:0), EC 4.1.1.65
   proton + phosphatidylserine (didodecanoyl, n-C12:0) → Carbon dioxide + phosphatidylethanolamine (didodecanoyl, n-C12:0)  (cytosol)
   Genes: Vibrio_splendidus_S52_bc47__testmultiplegenomes.RAST.CDS.768 or Vibrio_splendidus_S52_bc47__testmultiplegenomes.RAST.CDS.4438

7. diacylglycerol kinase (n-C14:0)
   1,2-Diacyl-sn-glycerol (ditetradecanoyl, n-C14:0) + ATP → ADP + proton + 1,2-ditetradecanoyl-sn-glycerol 3-phosphate  (cytosol)
   Genes: Vibrio_splendidus_S52_bc47__testmultiplegenomes.RAST.CDS.1187 or Vibrio_splendidus_S52_bc47__testmultiplegenomes.RAST.CDS.877

8. CDP-diacylglycerol synthetase (n-C14:0), EC 2.7.7.41
   CTP + proton + 1,2-ditetradecanoyl-sn-glycerol 3-phosphate → CDP-1,2-ditetradecanoylglycerol + Diphosphate  (cytosol)
   Genes: Vibrio_splendidus_S52_bc47__testmultiplegenomes.RAST.CDS.1799

9. Phosphatidylglycerol synthase (n-C14:0)
   CDP-1,2-ditetradecanoylglycerol + Glycerol 3-phosphate → CMP + proton + Phosphatidylglycerophosphate (ditetradecanoyl, n-C14:0)  (cytosol)
   Genes: Vibrio_splendidus_S52_bc47__testmultiplegenomes.RAST.CDS.2234

10. phosphatidylglycerol phosphate phosphatase (n-C14:0)
   Water + Phosphatidylglycerophosphate (ditetradecanoyl, n-C14:0) → Phosphatidylglycerol (ditetradecanoyl, n-C14:0) + hydrogenphosphate  (cytosol)
   Genes: Vibrio_splendidus_S52_bc47__testmultiplegenomes.RAST.CDS.1737 or Vibrio_splendidus_S52_bc47__testmultiplegenomes.RAST.CDS.3979

11. Phosphatidylserine syntase (n-C14:0)
   CDP-1,2-ditetradecanoylglycerol + L-serine → CMP + proton + phosphatidylserine (ditetradecanoyl, n-C14:0)  (cytosol)
   Genes: Vibrio_splendidus_S52_bc47__testmultiplegenomes.RAST.CDS.1199

12. Phosphatidylserine decarboxylase (n-C14:0)
   proton + phosphatidylserine (ditetradecanoyl, n-C14:0) → Carbon dioxide + phosphatidylethanolamine (ditetradecanoyl, n-C14:0)  (cytosol)
   Genes: Vibrio_splendidus_S52_bc47__testmultiplegenomes.RAST.CDS.4438 or Vibrio_splendidus_S52_bc47__testmultiplegenomes.RAST.CDS.768

13. diacylglycerol kinase (n-C14:1)
   1,2-Diacyl-sn-glycerol (ditetradec-7-enoyl, n-C14:1) + ATP → ADP + proton + 1,2-ditetradec-7-enoyl-sn-glycerol 3-phosphate  (cytosol)
   Genes: Vibrio_splendidus_S52_bc47__testmultiplegenomes.RAST.CDS.877 or Vibrio_splendidus_S52_bc47__testmultiplegenomes.RAST.CDS.1187

14. CDP-diacylglycerol synthetase (n-C14:1), EC 2.7.7.41
   CTP + proton + 1,2-ditetradec-7-enoyl-sn-glycerol 3-phosphate → CDP-1,2-ditetradec-7-enoylglycerol + Diphosphate  (cytosol)
   Genes: Vibrio_splendidus_S52_bc47__testmultiplegenomes.RAST.CDS.1799

15. Phosphatidylglycerol synthase (n-C14:1)
   CDP-1,2-ditetradec-7-enoylglycerol + Glycerol 3-phosphate → CMP + proton + Phosphatidylglycerophosphate (ditetradec-7-enoyl, n-C14:1)  (cytosol)
   Genes: Vibrio_splendidus_S52_bc47__testmultiplegenomes.RAST.CDS.2234

16. phosphatidylglycerol phosphate phosphatase (n-C14:1)
   Water + Phosphatidylglycerophosphate (ditetradec-7-enoyl, n-C14:1) → Phosphatidylglycerol (ditetradec-7-enoyl, n-C14:1) + hydrogenphosphate  (cytosol)
   Genes: Vibrio_splendidus_S52_bc47__testmultiplegenomes.RAST.CDS.1737 or Vibrio_splendidus_S52_bc47__testmultiplegenomes.RAST.CDS.3979

17. Phosphatidylserine syntase (n-C14:1)
   CDP-1,2-ditetradec-7-enoylglycerol + L-serine → CMP + proton + phosphatidylserine (ditetradec-7-enoyl, n-C14:1)  (cytosol)
   Genes: Vibrio_splendidus_S52_bc47__testmultiplegenomes.RAST.CDS.1199

18. Phosphatidylserine decarboxylase (n-C14:1)
   proton + phosphatidylserine (ditetradec-7-enoyl, n-C14:1) → Carbon dioxide + phosphatidylethanolamine (ditetradec-7-enoyl, n-C14:1)  (cytosol)
   Genes: Vibrio_splendidus_S52_bc47__testmultiplegenomes.RAST.CDS.768 or Vibrio_splendidus_S52_bc47__testmultiplegenomes.RAST.CDS.4438

19. diacylglycerol kinase (n-C16:0), EC 2.7.1.107
   1,2-Diacyl-sn-glycerol (dihexadecanoyl, n-C16:0) + ATP → ADP + proton + 1,2-dihexadecanoyl-sn-glycerol 3-phosphate  (cytosol)
   Genes: Vibrio_splendidus_S52_bc47__testmultiplegenomes.RAST.CDS.877 or Vibrio_splendidus_S52_bc47__testmultiplegenomes.RAST.CDS.1187

20. CDP-diacylglycerol synthetase (n-C16:0), EC 2.7.7.41
   CTP + proton + 1,2-dihexadecanoyl-sn-glycerol 3-phosphate → CDP-1,2-dihexadecanoylglycerol + Diphosphate  (cytosol)
   Genes: Vibrio_splendidus_S52_bc47__testmultiplegenomes.RAST.CDS.1799

21. Phosphatidylglycerol synthase (n-C16:0), EC 2.7.8.5
   CDP-1,2-dihexadecanoylglycerol + Glycerol 3-phosphate → CMP + proton + Phosphatidylglycerophosphate (dihexadecanoyl, n-C16:0)  (cytosol)
   Genes: Vibrio_splendidus_S52_bc47__testmultiplegenomes.RAST.CDS.2234

22. phosphatidylglycerol phosphate phosphatase (n-C16:0), EC 3.1.3.27
   Water + Phosphatidylglycerophosphate (dihexadecanoyl, n-C16:0) → Phosphatidylglycerol (dihexadecanoyl, n-C16:0) + hydrogenphosphate  (cytosol)
   Genes: Vibrio_splendidus_S52_bc47__testmultiplegenomes.RAST.CDS.1737 or Vibrio_splendidus_S52_bc47__testmultiplegenomes.RAST.CDS.3979

23. Phosphatidylserine syntase (n-C16:0), EC 2.7.8.8
   CDP-1,2-dihexadecanoylglycerol + L-serine → CMP + proton + phosphatidylserine (dihexadecanoyl, n-C16:0)  (cytosol)
   Genes: Vibrio_splendidus_S52_bc47__testmultiplegenomes.RAST.CDS.1199

24. Phosphatidylserine decarboxylase (n-C16:0), EC 4.1.1.65
   proton + phosphatidylserine (dihexadecanoyl, n-C16:0) → Carbon dioxide + phosphatidylethanolamine (dihexadecanoyl, n-C16:0)  (cytosol)
   Genes: Vibrio_splendidus_S52_bc47__testmultiplegenomes.RAST.CDS.4438 or Vibrio_splendidus_S52_bc47__testmultiplegenomes.RAST.CDS.768

25. diacylglycerol kinase (n-C16:1)
   1,2-Diacyl-sn-glycerol (dihexadec-9-enoyl, n-C16:1) + ATP → ADP + proton + 1,2-dihexadec-9-enoyl-sn-glycerol 3-phosphate  (cytosol)
   Genes: Vibrio_splendidus_S52_bc47__testmultiplegenomes.RAST.CDS.1187 or Vibrio_splendidus_S52_bc47__testmultiplegenomes.RAST.CDS.877

26. CDP-diacylglycerol synthetase (n-C16:1), EC 2.7.7.41
   CTP + proton + 1,2-dihexadec-9-enoyl-sn-glycerol 3-phosphate → CDP-1,2-dihexadec-9-enoylglycerol + Diphosphate  (cytosol)
   Genes: Vibrio_splendidus_S52_bc47__testmultiplegenomes.RAST.CDS.1799

27. Phosphatidylglycerol synthase (n-C16:1), EC 2.7.8.5
   CDP-1,2-dihexadec-9-enoylglycerol + Glycerol 3-phosphate → CMP + proton + Phosphatidylglycerophosphate (dihexadec-9-enoyl, n-C16:1)  (cytosol)
   Genes: Vibrio_splendidus_S52_bc47__testmultiplegenomes.RAST.CDS.2234

28. phosphatidylglycerol phosphate phosphatase (n-C16:1), EC 3.1.3.27
   Water + Phosphatidylglycerophosphate (dihexadec-9-enoyl, n-C16:1) → Phosphatidylglycerol (dihexadec-9-enoyl, n-C16:1) + hydrogenphosphate  (cytosol)
   Genes: Vibrio_splendidus_S52_bc47__testmultiplegenomes.RAST.CDS.1737 or Vibrio_splendidus_S52_bc47__testmultiplegenomes.RAST.CDS.3979

29. Phosphatidylserine syntase (n-C16:1), EC 2.7.8.8
   CDP-1,2-dihexadec-9-enoylglycerol + L-serine → CMP + proton + phosphatidylserine (dihexadec-9-enoyl, n-C16:1)  (cytosol)
   Genes: Vibrio_splendidus_S52_bc47__testmultiplegenomes.RAST.CDS.1199

30. Phosphatidylserine decarboxylase (n-C16:1), EC 4.1.1.65
   proton + phosphatidylserine (dihexadec-9-enoyl, n-C16:1) → Carbon dioxide + phosphatidylethanolamine (dihexadec-9enoyl, n-C16:1)  (cytosol)
   Genes: Vibrio_splendidus_S52_bc47__testmultiplegenomes.RAST.CDS.768 or Vibrio_splendidus_S52_bc47__testmultiplegenomes.RAST.CDS.4438

31. diacylglycerol kinase (n-C18:0)
   1,2-Diacyl-sn-glycerol (dioctadecanoyl, n-C18:0) + ATP → ADP + proton + 1,2-dioctadecanoyl-sn-glycerol 3-phosphate  (cytosol)
   Genes: Vibrio_splendidus_S52_bc47__testmultiplegenomes.RAST.CDS.1187 or Vibrio_splendidus_S52_bc47__testmultiplegenomes.RAST.CDS.877

32. CDP-diacylglycerol synthetase (n-C18:0), EC 2.7.7.41
   CTP + proton + 1,2-dioctadecanoyl-sn-glycerol 3-phosphate → CDP-1,2-dioctadecanoylglycerol + Diphosphate  (cytosol)
   Genes: Vibrio_splendidus_S52_bc47__testmultiplegenomes.RAST.CDS.1799

33. Phosphatidylglycerol synthase (n-C18:0), EC 2.7.8.5
   CDP-1,2-dioctadecanoylglycerol + Glycerol 3-phosphate → CMP + proton + Phosphatidylglycerophosphate (dioctadecanoyl, n-C18:0)  (cytosol)
   Genes: Vibrio_splendidus_S52_bc47__testmultiplegenomes.RAST.CDS.2234

34. phosphatidylglycerol phosphate phosphatase (n-C18:0), EC 3.1.3.27
   Water + Phosphatidylglycerophosphate (dioctadecanoyl, n-C18:0) → Phosphatidylglycerol (dioctadecanoyl, n-C18:0) + hydrogenphosphate  (cytosol)
   Genes: Vibrio_splendidus_S52_bc47__testmultiplegenomes.RAST.CDS.1737 or Vibrio_splendidus_S52_bc47__testmultiplegenomes.RAST.CDS.3979

35. stearoyl-cardiolipin synthase
   2 Phosphatidylglycerol (dioctadecanoyl, n-C18:0) ⇌ cardiolipin (tetraoctadecanoyl, n-C18:0) + Glycerol  (cytosol)

36. Glycerol Kinase, EC 2.7.1.30
   ATP + Glycerol → ADP + Glycerol 3-phosphate + proton  (cytosol)
   Genes: Vibrio_splendidus_S52_bc47__testmultiplegenomes.RAST.CDS.4449

37. glycerol-3-phosphate acyltransferase (C12:0), EC 2.3.1.15
   Dodecanoyl-ACP (n-C12:0ACP) + Glycerol 3-phosphate → 1-acyl-sn-glycerol 3-phosphate(2-) + acyl carrier protein  (cytosol)
   Genes: Vibrio_splendidus_S52_bc47__testmultiplegenomes.RAST.CDS.1186 or (Vibrio_splendidus_S52_bc47__testmultiplegenomes.RAST.CDS.275 or Vibrio_splendidus_S52_bc47__testmultiplegenomes.RAST.CDS.2057 or Vibrio_splendidus_S52_bc47__testmultiplegenomes.RAST.CDS.274)

38. Lysophospholipase L1 (2-acylglycerophosphotidate, n-C12:0)
   1-acyl-sn-glycerol 3-phosphate(2-) + Water → laurate + Glycerol 3-phosphate + proton  (cytosol)
   Genes: Vibrio_splendidus_S52_bc47__testmultiplegenomes.RAST.CDS.4691 or Vibrio_splendidus_S52_bc47__testmultiplegenomes.RAST.CDS.1162

39. glycerol-3-phosphate acyltransferase (C14:0), EC 2.3.1.15
   Glycerol 3-phosphate + Myristoyl-ACP (n-C14:0ACP) → 1-tetradecanoyl-sn-glycerol 3-phosphate + acyl carrier protein  (cytosol)
   Genes: Vibrio_splendidus_S52_bc47__testmultiplegenomes.RAST.CDS.1186

40. 1-tetradecanoyl-sn-glycerol 3-phosphate O-acyltransferase (n-C14:0), EC 2.3.1.51
   1-tetradecanoyl-sn-glycerol 3-phosphate + Myristoyl-ACP (n-C14:0ACP) → acyl carrier protein + 1,2-ditetradecanoyl-sn-glycerol 3-phosphate  (cytosol)
   Genes: Vibrio_splendidus_S52_bc47__testmultiplegenomes.RAST.CDS.410 or Vibrio_splendidus_S52_bc47__testmultiplegenomes.RAST.CDS.1430

41. hexadecanoyl-ACP[acyl-carrier-protein] transferase
   Coenzyme A + Palmitoyl-ACP (n-C16:0ACP) ⇌ acyl carrier protein + Palmitoyl-CoA (n-C16:0CoA)  (cytosol)
   Genes: Vibrio_splendidus_S52_bc47__testmultiplegenomes.RAST.CDS.2055

42. stearyl-ACP[acyl-carrier-protein] transferase
   Coenzyme A + Octadecanoyl-ACP (n-C18:0ACP) ⇌ acyl carrier protein + Stearoyl-CoA (n-C18:0CoA)  (cytosol)
   Genes: Vibrio_splendidus_S52_bc47__testmultiplegenomes.RAST.CDS.2055

43. tetradecanoyl-ACP[acyl-carrier-protein] transferase
   Coenzyme A + Myristoyl-ACP (n-C14:0ACP) ⇌ acyl carrier protein + Tetradecanoyl-CoA (n-C14:0CoA)  (cytosol)
   Genes: Vibrio_splendidus_S52_bc47__testmultiplegenomes.RAST.CDS.2055

44. Lysophospholipase L1 (2-acylglycerophosphotidate, n-C14:0)
   1-tetradecanoyl-sn-glycerol 3-phosphate + Water → Glycerol 3-phosphate + proton + tetradecanoate (n-C14:0)  (cytosol)
   Genes: Vibrio_splendidus_S52_bc47__testmultiplegenomes.RAST.CDS.4691 or Vibrio_splendidus_S52_bc47__testmultiplegenomes.RAST.CDS.1162

45. glycerol-3-phosphate acyltransferase (C14:1), EC 2.3.1.15
   Glycerol 3-phosphate + cis-tetradec-7-enoyl-[acyl-carrier protein] (n-C14:1) → 1-tetradec-7-enoyl-sn-glycerol 3-phosphate + acyl carrier protein  (cytosol)
   Genes: Vibrio_splendidus_S52_bc47__testmultiplegenomes.RAST.CDS.1186 or (Vibrio_splendidus_S52_bc47__testmultiplegenomes.RAST.CDS.274 or Vibrio_splendidus_S52_bc47__testmultiplegenomes.RAST.CDS.2057 or Vibrio_splendidus_S52_bc47__testmultiplegenomes.RAST.CDS.275)

46. Lysophospholipase L1 (2-acylglycerophosphotidate, n-C14:1)
   1-tetradec-7-enoyl-sn-glycerol 3-phosphate + Water → Glycerol 3-phosphate + proton + tetradecenoate (n-C14:1)  (cytosol)
   Genes: Vibrio_splendidus_S52_bc47__testmultiplegenomes.RAST.CDS.4691 or Vibrio_splendidus_S52_bc47__testmultiplegenomes.RAST.CDS.1162

47. glycerol-3-phosphate acyltransferase (C16:0), EC 2.3.1.15
   Glycerol 3-phosphate + Palmitoyl-ACP (n-C16:0ACP) → 1-hexadecanoyl-sn-glycerol 3-phosphate + acyl carrier protein  (cytosol)
   Genes: Vibrio_splendidus_S52_bc47__testmultiplegenomes.RAST.CDS.1186 or (Vibrio_splendidus_S52_bc47__testmultiplegenomes.RAST.CDS.275 or Vibrio_splendidus_S52_bc47__testmultiplegenomes.RAST.CDS.2057 or Vibrio_splendidus_S52_bc47__testmultiplegenomes.RAST.CDS.274)

48. Lysophospholipase L1 (2-acylglycerophosphotidate, n-C16:0)
   1-hexadecanoyl-sn-glycerol 3-phosphate + Water → Glycerol 3-phosphate + proton + Hexadecanoate (n-C16:0)  (cytosol)
   Genes: Vibrio_splendidus_S52_bc47__testmultiplegenomes.RAST.CDS.4691 or Vibrio_splendidus_S52_bc47__testmultiplegenomes.RAST.CDS.1162

49. glycerol-3-phosphate acyltransferase (C16:1), EC 2.3.1.15
   Glycerol 3-phosphate + cis-hexadec-9-enoyl-[acyl-carrier protein] (n-C16:1) → 1-hexadec-9-enoyl-sn-glycerol 3-phosphate + acyl carrier protein  (cytosol)
   Genes: Vibrio_splendidus_S52_bc47__testmultiplegenomes.RAST.CDS.1186

50. Lysophospholipase L1 (2-acylglycerophosphotidate, n-C16:1)
   1-hexadec-9-enoyl-sn-glycerol 3-phosphate + Water → Glycerol 3-phosphate + proton + Hexadecenoate (n-C16:1)  (cytosol)
   Genes: Vibrio_splendidus_S52_bc47__testmultiplegenomes.RAST.CDS.4691 or Vibrio_splendidus_S52_bc47__testmultiplegenomes.RAST.CDS.1162

51. glycerol-3-phosphate acyltransferase (C18:0), EC 2.3.1.15
   Glycerol 3-phosphate + Octadecanoyl-ACP (n-C18:0ACP) → 1-octadecanoyl-sn-glycerol 3-phosphate + acyl carrier protein  (cytosol)
   Genes: Vibrio_splendidus_S52_bc47__testmultiplegenomes.RAST.CDS.1186

52. 1-octadecanoyl-sn-glycerol 3-phosphate O-acyltransferase (n-C18:0), EC 2.3.1.51
   1-octadecanoyl-sn-glycerol 3-phosphate + Octadecanoyl-ACP (n-C18:0ACP) → acyl carrier protein + 1,2-dioctadecanoyl-sn-glycerol 3-phosphate  (cytosol)

53. Lysophospholipase L1 (2-acylglycerophosphotidate, n-C18:0)
   1-octadecanoyl-sn-glycerol 3-phosphate + Water → Glycerol 3-phosphate + proton + octadecanoate (n-C18:0)  (cytosol)
   Genes: Vibrio_splendidus_S52_bc47__testmultiplegenomes.RAST.CDS.4691 or Vibrio_splendidus_S52_bc47__testmultiplegenomes.RAST.CDS.1162

54. glycerol-3-phosphate acyltransferase (C18:1), EC 2.3.1.15
   Glycerol 3-phosphate + cis-octadec-11-enoyl-[acyl-carrier protein] (n-C18:1) → 1-octadec-11-enoyl-sn-glycerol 3-phosphate + acyl carrier protein  (cytosol)
   Genes: Vibrio_splendidus_S52_bc47__testmultiplegenomes.RAST.CDS.1186

55. 1-octadec-7-enoyl-sn-glycerol 3-phosphate O-acyltransferase (n-C18:1), EC 2.3.1.51
   1-octadec-11-enoyl-sn-glycerol 3-phosphate + cis-octadec-11-enoyl-[acyl-carrier protein] (n-C18:1) → acyl carrier protein + 1,2-dioctadec-11-enoyl-sn-glycerol 3-phosphate  (cytosol)
   Genes: Vibrio_splendidus_S52_bc47__testmultiplegenomes.RAST.CDS.1430 or Vibrio_splendidus_S52_bc47__testmultiplegenomes.RAST.CDS.410

56. CDP-diacylglycerol synthetase (n-C18:1), EC 2.7.7.41
   CTP + proton + 1,2-dioctadec-11-enoyl-sn-glycerol 3-phosphate → CDP-1,2-dioctadec-11-enoylglycerol + Diphosphate  (cytosol)
   Genes: Vibrio_splendidus_S52_bc47__testmultiplegenomes.RAST.CDS.1799

57. Phosphatidylglycerol synthase (n-C18:1), EC 2.7.8.5
   CDP-1,2-dioctadec-11-enoylglycerol + Glycerol 3-phosphate → CMP + proton + Phosphatidylglycerophosphate (dioctadec-11-enoyl, n-C18:1)  (cytosol)
   Genes: Vibrio_splendidus_S52_bc47__testmultiplegenomes.RAST.CDS.2234

58. phosphatidylglycerol phosphate phosphatase (n-C18:1), EC 3.1.3.27
   Water + Phosphatidylglycerophosphate (dioctadec-11-enoyl, n-C18:1) → Phosphatidylglycerol (dioctadec-11-enoyl, n-C18:1) + hydrogenphosphate  (cytosol)
   Genes: Vibrio_splendidus_S52_bc47__testmultiplegenomes.RAST.CDS.1737 or Vibrio_splendidus_S52_bc47__testmultiplegenomes.RAST.CDS.3979

59. Phosphatidylserine syntase (n-C18:1), EC 2.7.8.8
   CDP-1,2-dioctadec-11-enoylglycerol + L-serine → CMP + proton + phosphatidylserine (dioctadec-11-enoyl, n-C18:1)  (cytosol)
   Genes: Vibrio_splendidus_S52_bc47__testmultiplegenomes.RAST.CDS.1199

60. Phosphatidylserine decarboxylase (n-C18:1), EC 4.1.1.65
   proton + phosphatidylserine (dioctadec-11-enoyl, n-C18:1) → Carbon dioxide + phosphatidylethanolamine (dioctadec-11-enoyl, n-C18:1)  (cytosol)
   Genes: Vibrio_splendidus_S52_bc47__testmultiplegenomes.RAST.CDS.768 or Vibrio_splendidus_S52_bc47__testmultiplegenomes.RAST.CDS.4438

61. Lysophospholipase L1 (2-acylglycerophosphotidate, n-C18:1)
   1-octadec-11-enoyl-sn-glycerol 3-phosphate + Water → Glycerol 3-phosphate + proton + octadecenoate (n-C18:1)  (cytosol)
   Genes: Vibrio_splendidus_S52_bc47__testmultiplegenomes.RAST.CDS.4691 or Vibrio_splendidus_S52_bc47__testmultiplegenomes.RAST.CDS.1162

62. anteisopentadecanoyl-glycerol-3-phosphate O-acyltransferase
   fa4coa,Anteiso-C15:0 CoA Anteisopentadecanoyl-CoA + Glycerol 3-phosphate + proton → 1-anteisopentadecanoyl-sn-glycerol 3-phosphate (12-methyl-tetradecanoyl, anteiso-C15) + Coenzyme A  (cytosol)
   Genes: Vibrio_splendidus_S52_bc47__testmultiplegenomes.RAST.CDS.1186

63. anteisoheptadecanoyl-glycerol-3-phosphate O-acyltransferase
   fa12coa,Anteiso-C17:0 CoA Anteisoheptadecanoyl-CoA + Glycerol 3-phosphate → 1-anteisoheptadecanoyl-sn-glycerol 3-phosphate (14-methyl-hexadecanoyl, anteiso-C17) + Coenzyme A  (cytosol)
   Genes: Vibrio_splendidus_S52_bc47__testmultiplegenomes.RAST.CDS.1186

64. isotetradecanoyl-glycerol-3-phosphate O-acyltransferase
   Glycerol 3-phosphate + proton + fa1coa,Iso-C14:0 CoA Isotetradecanoyl-CoA → 1-isotetradecanoyl-sn-glycerol 3-phosphate (12-methyl-tridecanoyl, iso-C14) + Coenzyme A  (cytosol)
   Genes: Vibrio_splendidus_S52_bc47__testmultiplegenomes.RAST.CDS.1186

65. isopentadecanoyl-glycerol-3-phosphate O-acyltransferase
   Glycerol 3-phosphate + proton + fa3coa,Iso-C15:0 CoA Isopentadecanoyl-CoA → 1-isopentadecanoyl-sn-glycerol 3-phosphate (13-methyl-tetradecanoyl, iso-C15) + Coenzyme A  (cytosol)
   Genes: Vibrio_splendidus_S52_bc47__testmultiplegenomes.RAST.CDS.1186

66. isohexadecanoyl-glycerol-3-phosphate O-acyltransferase
   Glycerol 3-phosphate + proton + fa6coa,Iso-C16:0 CoA Isohexadecanoyl-CoA → 1-isohexadecanoyl-sn-glycerol 3-phosphate (14-methyl-pentadecanoyl, iso-C16) + Coenzyme A  (cytosol)
   Genes: Vibrio_splendidus_S52_bc47__testmultiplegenomes.RAST.CDS.1186

67. isoheptadecanoyl-glycerol-3-phosphate O-acyltransferase
   Glycerol 3-phosphate + fa11coa, Iso-C17:0 CoA Isoheptadecanoyl-CoA → 1-isoheptadecanoyl-sn-glycerol 3-phosphate (15-methyl-hexadecanoyl, iso-C17) + Coenzyme A  (cytosol)
   Genes: Vibrio_splendidus_S52_bc47__testmultiplegenomes.RAST.CDS.1186

68. Glycerol-3-Phosphate Dehydrogenase (NAD), EC 1.1.1.8, 1.1.1.94
   Glycerol 3-phosphate + Nicotinamide adenine dinucleotide ⇌ Dihydroxyacetone phosphate + proton + Nicotinamide adenine dinucleotide - reduced  (cytosol)
   Genes: Vibrio_splendidus_S52_bc47__testmultiplegenomes.RAST.CDS.851

69. Alkaline Phosphatase, EC 3.1.3, 3.1.3.1, 3.1.3.2
   Dihydroxyacetone phosphate + Water → glycerone + hydrogenphosphate  (cytosol)
   Genes: Vibrio_splendidus_S52_bc47__testmultiplegenomes.RAST.CDS.3335 or Vibrio_splendidus_S52_bc47__testmultiplegenomes.RAST.CDS.3989 or Vibrio_splendidus_S52_bc47__testmultiplegenomes.RAST.CDS.1965

70. glycerol-3-phosphate dehydrogenase (NADP), EC 1.1.1.94
   Glycerol 3-phosphate + Nicotinamide adenine dinucleotide phosphate → Dihydroxyacetone phosphate + proton + Nicotinamide adenine dinucleotide phosphate - reduced  (cytosol)
   Genes: Vibrio_splendidus_S52_bc47__testmultiplegenomes.RAST.CDS.851

71. glycerol-3-phosphate dehydrogenase (ubiquinone-8)
   Glycerol 3-phosphate + Ubiquinone-8 → Dihydroxyacetone phosphate + Ubiquinol-8  (cytosol)
   Genes: Vibrio_splendidus_S52_bc47__testmultiplegenomes.RAST.CDS.4447

72. glycerol-3-phosphate dehydrogenase (menaquinone-8)
   Glycerol 3-phosphate + Menaquinone 8 → Dihydroxyacetone phosphate + Menaquinol 8  (cytosol)
   Genes: Vibrio_splendidus_S52_bc47__testmultiplegenomes.RAST.CDS.4447

73. glycerol-3-phosphate dehydrogenase (demethylmenaquinone-8), EC 1.1.99.5
   2-Demethylmenaquinone 8 + Glycerol 3-phosphate → 2-Demethylmenaquinol 8 + Dihydroxyacetone phosphate  (cytosol)
   Genes: Vibrio_splendidus_S52_bc47__testmultiplegenomes.RAST.CDS.4447

74. glycerol 3 phosphate dehydrogenase FAD irreversible
   Flavin adenine dinucleotide oxidized + Glycerol 3-phosphate → Dihydroxyacetone phosphate + Flavin adenine dinucleotide reduced  (cytosol)
   Genes: Vibrio_splendidus_S52_bc47__testmultiplegenomes.RAST.CDS.4447

75. anteisopentadecanoyl-CDPdiacylglycerolsn-glycerol-3-phosphate 3-phosphatidyltransferase
   CDP-1,2-dianteisopentadecanoylglycerol (12-methyl-tetradecanoyl, anteiso-C15) + Glycerol 3-phosphate → CMP + proton + Phosphatidylglycerophosphate (12-methyl-tetradecanoyl, anteiso-C15)  (cytosol)
   Genes: Vibrio_splendidus_S52_bc47__testmultiplegenomes.RAST.CDS.2234

76. anteisopentadecanoyl-Phosphatidylglycerophosphate phosphohydrolase
   Water + Phosphatidylglycerophosphate (12-methyl-tetradecanoyl, anteiso-C15) → Phosphatidylglycerol (12-methyl-tetradecanoyl, anteiso-C15) + hydrogenphosphate  (cytosol)
   Genes: Vibrio_splendidus_S52_bc47__testmultiplegenomes.RAST.CDS.1737 or Vibrio_splendidus_S52_bc47__testmultiplegenomes.RAST.CDS.3979

77. anteisoheptadecanoyl-CDPdiacylglycerolsn-glycerol-3-phosphate 3-phosphatidyltransferase
   CDP-1,2-dianteisoheptadecanoylglycerol (14-methyl-hexadecanoyl, anteiso-C17) + Glycerol 3-phosphate → CMP + proton + Phosphatidylglycerophosphate (14-methyl-hexadecanoyl, anteiso-C17)  (cytosol)
   Genes: Vibrio_splendidus_S52_bc47__testmultiplegenomes.RAST.CDS.2234

78. anteisoheptadecanoyl-Phosphatidylglycerophosphate phosphohydrolase
   Water + Phosphatidylglycerophosphate (14-methyl-hexadecanoyl, anteiso-C17) → Phosphatidylglycerol (14-methyl-hexadecanoyl, anteiso-C17) + hydrogenphosphate  (cytosol)
   Genes: Vibrio_splendidus_S52_bc47__testmultiplegenomes.RAST.CDS.1737 or Vibrio_splendidus_S52_bc47__testmultiplegenomes.RAST.CDS.3979

79. isotetradecanoyl-CDPdiacylglycerolsn-glycerol-3-phosphate 3-phosphatidyltransferase
   CDP-1,2-diisotetradecanoylglycerol (12-methyl-tridecanoyl, iso-C14) + Glycerol 3-phosphate → CMP + proton + Phosphatidylglycerophosphate (12-methyltridecanoyl, iso-C14)  (cytosol)
   Genes: Vibrio_splendidus_S52_bc47__testmultiplegenomes.RAST.CDS.2234

80. isotetradecanoyl-Phosphatidylglycerophosphate phosphohydrolase
   Water + Phosphatidylglycerophosphate (12-methyltridecanoyl, iso-C14) → Phosphatidylglycerol (12-methyltridecanoyl, iso-C14) + hydrogenphosphate  (cytosol)
   Genes: Vibrio_splendidus_S52_bc47__testmultiplegenomes.RAST.CDS.1737 or Vibrio_splendidus_S52_bc47__testmultiplegenomes.RAST.CDS.3979

Subsystem: Glycerophospholipid metabolism